Isopentenyl diphosphate biosynthesis via DXP pathway in Romboutsia maritimum

Class: Isoprenoid biosynthesis. Proteins placed by automatic annotation (unreviewed entries).

Sub-pathway: isopentenyl diphosphate from 1-deoxy-D-xylulose 5-phosphate
Step 1 of 6: 1-deoxy-D-xylulose-5-phosphate reductoisomerase (EC 1.1.1.267). Genes: dxr (CHF27_005980, A0A255IFM9)
  2-C-methyl-D-erythritol 4-phosphate + NADP(+) = 1-deoxy-D-xylulose 5-phosphate + NADPH + H(+) [RHEA:13717]
Step 2 of 6: 2-C-methyl-D-erythritol 4-phosphate cytidylyltransferase (EC 2.7.7.60). Genes: ispD (CHF27_011745, A0A371IQL5)
  2-C-methyl-D-erythritol 4-phosphate + CTP + H(+) = 4-CDP-2-C-methyl-D-erythritol + diphosphate [RHEA:13429]
Step 3 of 6: 4-(cytidine 5'-diphospho)-2-C-methyl-D-erythritol kinase (EC 2.7.1.148). Genes: ispE (CHF27_010430, A0A371IR97)
  4-CDP-2-C-methyl-D-erythritol + ATP = 4-CDP-2-C-methyl-D-erythritol 2-phosphate + ADP + H(+) [RHEA:18437]
Step 4 of 6: 2-C-methyl-D-erythritol 2,4-cyclodiphosphate synthase (EC 4.6.1.12). Genes: ispF (CHF27_011750, A0A371IQK5)
  4-CDP-2-C-methyl-D-erythritol 2-phosphate = 2-C-methyl-D-erythritol 2,4-cyclic diphosphate + CMP [RHEA:23864]
Step 5 of 6: (E)-4-hydroxy-3-methylbut-2-enyl-diphosphate synthase (flavodoxin) (EC 1.17.7.3). Genes: ispG (CHF27_005970, A0A255IFJ5)
  (2E)-4-hydroxy-3-methylbut-2-enyl diphosphate + oxidized [flavodoxin] + H2O + 2 H(+) = 2-C-methyl-D-erythritol 2,4-cyclic diphosphate + reduced [flavodoxin] [RHEA:43604]
Step 6 of 6: 4-hydroxy-3-methylbut-2-enyl diphosphate reductase (EC 1.17.7.4). Genes: ispH (CHF27_012775, A0A371IQ11)
  dimethylallyl diphosphate + 2 oxidized [2Fe-2S]-[ferredoxin] + H2O = (2E)-4-hydroxy-3-methylbut-2-enyl diphosphate + 2 reduced [2Fe-2S]-[ferredoxin] + 2 H(+) [RHEA:24825]
  isopentenyl diphosphate + 2 oxidized [2Fe-2S]-[ferredoxin] + H2O = (2E)-4-hydroxy-3-methylbut-2-enyl diphosphate + 2 reduced [2Fe-2S]-[ferredoxin] + 2 H(+) [RHEA:24488]
